Tricarboxylic acid cycle in Hylemonella gracilis ATCC 19624

Class: Carbohydrate metabolism. Proteins placed by automatic annotation (unreviewed entries).

Sub-pathway: isocitrate from oxaloacetate
Step 1 of 2: citrate synthase (unknown stereospecificity) (EC 2.3.3.16); citrate (Si)-synthase (EC 2.3.3.1). Genes: gltA (HGR_00080, F3KNM4)
  oxaloacetate + acetyl-CoA + H2O = citrate + CoA + H(+) [RHEA:16845]
Step 2 of 2: aconitate hydratase (EC 4.2.1.3); 2-methylisocitrate dehydratase (EC 4.2.1.99). Genes: HGR_00125 (F3KNN3), HGR_11735 (F3KV60)
  citrate = D-threo-isocitrate [RHEA:10336]
  (2S,3R)-3-hydroxybutane-1,2,3-tricarboxylate = 2-methyl-cis-aconitate + H2O [RHEA:17941]

Sub-pathway: succinate from succinyl-CoA (ligase route)
Step 1 of 1: succinate--CoA ligase (ADP-forming) (EC 6.2.1.5); succinate--CoA ligase (GDP-forming) (EC 6.2.1.4). Genes: sucD (HGR_14444, F3KWQ0), sucC (HGR_14449, F3KWQ1)
  succinate + ATP + CoA = succinyl-CoA + ADP + phosphate [RHEA:17661]
  GTP + succinate + CoA = succinyl-CoA + GDP + phosphate [RHEA:22120]

Sub-pathway: fumarate from succinate (eukaryal route)
Step 1 of 1: succinate dehydrogenase (EC 1.3.5.1). Genes: HGR_00095 (F3KNM7)
  a quinone + succinate = fumarate + a quinol [RHEA:40523]

Sub-pathway: (S)-malate from fumarate
Step 1 of 1: fumarate hydratase (EC 4.2.1.2). Genes: fumC (HGR_07006, F3KSH2)
  (S)-malate = fumarate + H2O [RHEA:12460]

Not placed at a step:
Other members. Genes: HGR_00100 (F3KNM8), HGR_15574 (F3KXC5)
